# Exopolysaccharide biosynthesis - Lactiplantibacillus plantarum JDM1
KEGG pathway lpj00543
Organism: Lactiplantibacillus plantarum JDM1 (Prokaryotes > Bacteria > Bacilli > Lactiplantibacillus)
Projected from a reference pathway through KEGG orthologs, so not all of it need apply to this organism.
Class: Metabolism > Glycan biosynthesis and metabolism

Genes:
  tagO (JDM1_0603): undecaprenyl-phosphate N-acetyl-glucosaminyl transferase [K02851; EC 2.7.8.33, 2.7.8.35]
  ica1 (JDM1_1278): glycosyltransferase [K11936; EC 2.4.1.-]
  ica2 (JDM1_1795): glycosyltransferase (putative) [K11936; EC 2.4.1.-]
  ica3 (JDM1_2176): glycosyltransferase (putative) [K11936; EC 2.4.1.-]
  cysE (JDM1_0226): serine O-acetyltransferase [K00640; EC 2.3.1.30]
